Lysine biosynthesis - Sphingobacterium spiritivorum
KEGG pathway sspi00300
Organism: Sphingobacterium spiritivorum (Prokaryotes > Bacteria > Bacteroidota > Sphingobacterium)
Genes are placed on KEGG's reference pathway by orthology. The organism may not use every step.
Class: Metabolism > Amino acid metabolism

## Lysine biosynthesis, DAP aminotransferase pathway, aspartate => lysine (module M00527, complete in this genome)
Step 1: L-Aspartate => 4-Phospho-L-aspartate. ATP + L-Aspartate <=> ADP + 4-Phospho-L-aspartate (R00480, EC 2.7.2.4). Catalysed by aspartate kinase: I6J01_20020, I6J01_20390; bifunctional aspartokinase / homoserine dehydrogenase 1: thrA (I6J01_03335).
Step 2: 4-Phospho-L-aspartate => L-Aspartate 4-semialdehyde. L-Aspartate 4-semialdehyde + Orthophosphate + NADP+ <=> 4-Phospho-L-aspartate + NADPH + H+ (R02291, EC 1.2.1.11). Catalysed by aspartate-semialdehyde dehydrogenase: I6J01_07225.
Step 3: L-Aspartate 4-semialdehyde => (2S,4S)-4-Hydroxy-2,3,4,5-tetrahydrodipicolinate. L-Aspartate 4-semialdehyde + Pyruvate <=> (2S,4S)-4-Hydroxy-2,3,4,5-tetrahydrodipicolinate + H2O (R10147, EC 4.3.3.7). Catalysed by 4-hydroxy-tetrahydrodipicolinate synthase: I6J01_15660, I6J01_17735.
Step 4: (2S,4S)-4-Hydroxy-2,3,4,5-tetrahydrodipicolinate => 2,3,4,5-Tetrahydrodipicolinate. 2,3,4,5-Tetrahydrodipicolinate + NAD+ + H2O <=> (2S,4S)-4-Hydroxy-2,3,4,5-tetrahydrodipicolinate + NADH + H+ (R04198, EC 1.17.1.8). Catalysed by 4-hydroxy-tetrahydrodipicolinate reductase: dapB (I6J01_06915). Alternatively: 2,3,4,5-Tetrahydrodipicolinate + NADP+ + H2O <=> (2S,4S)-4-Hydroxy-2,3,4,5-tetrahydrodipicolinate + NADPH + H+ (R04199, EC 1.17.1.8). Catalysed by 4-hydroxy-tetrahydrodipicolinate reductase: dapB.
Step 5: 2,3,4,5-Tetrahydrodipicolinate <=> LL-2,6-Diaminoheptanedioate. LL-2,6-Diaminoheptanedioate + 2-Oxoglutarate <=> 2,3,4,5-Tetrahydrodipicolinate + L-Glutamate + H2O (R07613, EC 2.6.1.83). Catalysed by LL-diaminopimelate aminotransferase: I6J01_13785.
Step 6: LL-2,6-Diaminoheptanedioate <=> meso-2,6-Diaminoheptanedioate (R02735, EC 5.1.1.7). Catalysed by diaminopimelate epimerase: I6J01_06825.
Step 7: meso-2,6-Diaminoheptanedioate => L-Lysine. meso-2,6-Diaminoheptanedioate <=> L-Lysine + CO2 (R00451, EC 4.1.1.20). Catalysed by diaminopimelate decarboxylase: lysA (I6J01_20385).

## Lysine biosynthesis, succinyl-DAP pathway, aspartate => lysine (module M00016, partly present)
Step 1: L-Aspartate => 4-Phospho-L-aspartate. Reaction R00480 (I6J01_20020, I6J01_20390, thrA), as in step 1 of module M00527.
Step 2: 4-Phospho-L-aspartate => L-Aspartate 4-semialdehyde. Reaction R02291 (I6J01_07225), as in step 2 of module M00527.
Step 3: L-Aspartate 4-semialdehyde => (2S,4S)-4-Hydroxy-2,3,4,5-tetrahydrodipicolinate. Reaction R10147 (I6J01_15660, I6J01_17735), as in step 3 of module M00527.
Step 4: (2S,4S)-4-Hydroxy-2,3,4,5-tetrahydrodipicolinate => 2,3,4,5-Tetrahydrodipicolinate. Reaction R04198 (dapB), as in step 4 of module M00527. Alternatively: Reaction R04199 (dapB), as in step 4 of module M00527.
Step 5: 2,3,4,5-Tetrahydrodipicolinate => N-Succinyl-2-L-amino-6-oxoheptanedioate. Succinyl-CoA + 2,3,4,5-Tetrahydrodipicolinate + H2O <=> CoA + N-Succinyl-2-L-amino-6-oxoheptanedioate (R04365, EC 2.3.1.117). Catalysed by 2,3,4,5-tetrahydropyridine-2,6-dicarboxylate N-succinyltransferase: I6J01_11550.
Step 6: N-Succinyl-2-L-amino-6-oxoheptanedioate <=> N-Succinyl-LL-2,6-diaminoheptanedioate. N-Succinyl-LL-2,6-diaminoheptanedioate + 2-Oxoglutarate <=> N-Succinyl-2-L-amino-6-oxoheptanedioate + L-Glutamate (R04475, EC 2.6.1.17). Catalysed by acetylornithine/N-succinyldiaminopimelate aminotransferase: I6J01_10590.
Step 7: N-Succinyl-LL-2,6-diaminoheptanedioate => LL-2,6-Diaminoheptanedioate. Reaction R02734. No gene is listed for this step.
Step 8: LL-2,6-Diaminoheptanedioate <=> meso-2,6-Diaminoheptanedioate. Reaction R02735 (I6J01_06825), as in step 6 of module M00527.
Step 9: meso-2,6-Diaminoheptanedioate => L-Lysine. Reaction R00451 (lysA), as in step 7 of module M00527.

## Further reactions
- meso-2,6-Diaminoheptanedioate => UDP-N-acetylmuramoyl-L-alanyl-gamma-D-glutamyl-meso-2,6-diaminopimelate. ATP + UDP-N-acetylmuramoyl-L-alanyl-D-glutamate + meso-2,6-Diaminoheptanedioate <=> ADP + Orthophosphate + UDP-N-acetylmuramoyl-L-alanyl-gamma-D-glutamyl-meso-2,6-diaminopimelate (R02788, EC 6.3.2.13). Catalysed by UDP-N-acetylmuramoyl-L-alanyl-D-glutamate--2,6-diaminopimelate ligase: I6J01_12230.
- UDP-N-acetylmuramoyl-L-alanyl-gamma-D-glutamyl-meso-2,6-diaminopimelate => UDP-N-acetylmuramoyl-L-alanyl-D-glutamyl-6-carboxy-L-lysyl-D-alanyl-D-alanine. ATP + UDP-N-acetylmuramoyl-L-alanyl-gamma-D-glutamyl-meso-2,6-diaminopimelate + D-Alanyl-D-alanine <=> ADP + Orthophosphate + UDP-N-acetylmuramoyl-L-alanyl-D-glutamyl-6-carboxy-L-lysyl-D-alanyl-D-alanine (R04617, EC 6.3.2.10). Catalysed by Alr-MurF fusion protein: I6J01_15340; UDP-N-acetylmuramoyl-tripeptide--D-alanyl-D-alanine ligase: I6J01_08615.
- L-Homoserine <=> L-Aspartate 4-semialdehyde. L-Homoserine + NAD+ <=> L-Aspartate 4-semialdehyde + NADH + H+ (R01773, EC 1.1.1.3). Catalysed by homoserine dehydrogenase: I6J01_13865; bifunctional aspartokinase / homoserine dehydrogenase 1: thrA.
- L-Homoserine <=> L-Aspartate 4-semialdehyde. L-Homoserine + NADP+ <=> L-Aspartate 4-semialdehyde + NADPH + H+ (R01775, EC 1.1.1.3). Catalysed by homoserine dehydrogenase: I6J01_13865; bifunctional aspartokinase / homoserine dehydrogenase 1: thrA.

## Compounds on the reference map, across all species
Acetyl-CoA; 2-Oxoglutarate; L-Lysine; L-Aspartate; L-Homoserine; 2-Oxoadipate; L-Aspartate 4-semialdehyde; N6-(L-1,3-Dicarboxypropyl)-L-lysine; LL-2,6-Diaminoheptanedioate; meso-2,6-Diaminoheptanedioate; L-2-Aminoadipate; (R)-2-Hydroxybutane-1,2,4-tricarboxylate; 4-Phospho-L-aspartate; L-2-Amino-6-oxoheptanedioate; 2,3,4,5-Tetrahydrodipicolinate; (Z)-But-1-ene-1,2,4-tricarboxylate; L-2-Aminoadipate 6-semialdehyde; N6-Acetyl-LL-2,6-diaminoheptanedioate; N-Succinyl-LL-2,6-diaminoheptanedioate; N-Succinyl-2-L-amino-6-oxoheptanedioate; UDP-N-acetylmuramoyl-L-alanyl-gamma-D-glutamyl-meso-2,6-diaminopimelate; UDP-N-acetylmuramoyl-L-alanyl-D-glutamyl-6-carboxy-L-lysyl-D-alanyl-D-alanine; alpha-Aminoadipoyl-S-acyl enzyme; N-Acetyl-L-2-amino-6-oxopimelate; L-2-Aminoadipate adenylate; Homoisocitrate; L-Pyrrolysine; LysW-gamma-L-alpha-aminoadipate; LysW-gamma-L-alpha-aminoadipyl 6-phosphate; LysW-gamma-L-alpha-aminoadipate 6-semialdehyde; LysW-gamma-L-lysine; (2S,4S)-4-Hydroxy-2,3,4,5-tetrahydrodipicolinate; (2R,3R)-3-Methylornithine; (2R,3R)-3-Methylornithinyl-N6-lysine; (2R,3R)-3-Methylglutamyl-5-semialdehyde-N6-lysine

## Modules complete in this genome
- Lysine biosynthesis, DAP aminotransferase pathway, aspartate => lysine (M00527)

## Related pathways
- Glycolysis / Gluconeogenesis; Citrate cycle (TCA cycle); Alanine, aspartate and glutamate metabolism; Glycine, serine and threonine metabolism; Lysine degradation; Peptidoglycan biosynthesis; Pyruvate metabolism
